A KEGG organism pathway
Organism: Kocuria rhizophila (Prokaryotes > Bacteria > Actinomycetota > Kocuria)
Derived from the reference map by orthology, which does not show that the pathway is active here.

## Interactions and regulation (reference wiring, genes placed by orthology)
* Key: -> activation, -| inhibition, => induced expression, =| repressed expression, --- binding, -+- dissociation, ..> indirect effect, -/- lost interaction, ... state change.
* beta-Lactam antibiotics -| ftsI
* beta-Lactam antibiotics -> KRH_20980 [oppA] group (KRH_20980 [oppA], KRH_20990 [oppB], KRH_21000 [oppC], KRH_21010 [oppF]) (indirect effect)

## Genes
* KRH_20980: putative peptide ABC transporter peptide-binding protein [K15580]
* KRH_20990: putative peptide ABC transporter permease protein [K15581]
* KRH_21000: putative peptide ABC transporter permease protein [K15582]
* KRH_21010: putative peptide ABC transporter ATP-binding protein [K10823, K15583]
* ftsI (KRH_14880): peptidoglycan synthase FtsI precursor [K03587; EC 3.4.16.4]

Name of this pathway: beta-Lactam resistance - Kocuria rhizophila
KEGG pathway krh01501
Class: Human Diseases > Drug resistance: antimicrobial
